Osmoregulated periplasmic glucan (OPG) biosynthesis in Sphingomonas endophytica

Class: Glycan metabolism. Proteins placed by automatic annotation (unreviewed entries).

Other members. Genes: NS334_15145 (A0A147HW87)
